Lanosterol biosynthesis in Loxia leucoptera

Class: Terpene metabolism. Proteins placed by automatic annotation (unreviewed entries).

Sub-pathway: lanosterol from farnesyl diphosphate
Step 1 of 3: squalene synthase (EC 2.5.1.21). Genes: Fdft1 (LOXLEU_R03435, A0A7K9GP63)
  2 (2E,6E)-farnesyl diphosphate + NADH + H(+) = squalene + 2 diphosphate + NAD(+) [RHEA:32299]
  2 (2E,6E)-farnesyl diphosphate + NADPH + H(+) = squalene + 2 diphosphate + NADP(+) [RHEA:32295]
  2 (2E,6E)-farnesyl diphosphate = presqualene diphosphate + diphosphate [RHEA:22672]
  presqualene diphosphate + NADPH + H(+) = squalene + diphosphate + NADP(+) [RHEA:22232]
  presqualene diphosphate + NADH + H(+) = squalene + diphosphate + NAD(+) [RHEA:22228]
Step 2 of 3: squalene monooxygenase (EC 1.14.14.17). Genes: Sqle (LOXLEU_R08980, A0A7K9GZ02)
  squalene + reduced [NADPH--hemoprotein reductase] + O2 = (S)-2,3-epoxysqualene + oxidized [NADPH--hemoprotein reductase] + H2O + H(+) [RHEA:25282]
